A KEGG organism pathway
Organism: Lineus longissimus (bootlace worm) (Eukaryotes > Animals > other Protostomes > Ribbon worms)
Genes are placed on KEGG's reference pathway by orthology. The organism may not use every step.

## Genes
  135486636: Y+L amino acid transporter 2-like [K13780]
  135493130: large neutral amino acids transporter small subunit 1-like isoform X1 [K13780]
  135493744: Y+L amino acid transporter 2-like [K13780]
  135493916: large neutral amino acids transporter small subunit 1-like isoform X1 [K13780]
  135495350: Y+L amino acid transporter 2-like [K13780]
  135496342: large neutral amino acids transporter small subunit 1-like isoform X1 [K13780]
  135486178: neutral amino acid transporter 9-like [K14995]
  135501993: V-type proton ATPase catalytic subunit [K02145; EC 7.1.2.2]
  135488908: V-type proton ATPase subunit [K02147]
  135492193: V-type proton ATPase subunit [K02148]

The pathway described above: mTOR signaling pathway - Lineus longissimus (bootlace worm)
KEGG pathway llon04150
Class: Environmental Information Processing > Signal transduction
